EMBL GEMs Shewanella frigidimarina NCIMB 400: Amino acids and related molecules
Organism: Shewanella frigidimarina NCIMB 400
5 reactions and 3 genes.
The model file names no subsystems; reactions are grouped by the subsystem or pathway that their identifiers have in BiGG, VMH, KEGG or MetaCyc, so a group may be only a fragment of its pathway.

1. Dihydroxy acid dehydratase  2 3 dihydroxy 3 methylpentanoate (DHAD3)
   (R)-2,3-Dihydroxy-3-methylpentanoate → H2O + R 2 Oxo 3 methylpentanoate  (cytosol)

2. Isoleucine dehydrogenase (ILEDHr), EC 1.4.1.20, 1.4.1.9
   H2O + L-Isoleucine + NAD+ ⇌ H+ + NADH + Ammonium + R 2 Oxo 3 methylpentanoate  (cytosol)
   Genes: SFRI_RS11675

3. Ornithine carbamoyltransferase (OCBT_1), EC 2.1.3.3
   Carbamoyl phosphate + L Ornithine ⇌ L-Citrulline + H+ + Phosphate  (cytosol)
   Genes: SFRI_RS01035

4. L methionine S oxide reductase  trdrd (METSR_S1), EC 1.8.4.13, 1.8.4.14
   Reduced thioredoxin + L Methionine S oxide → H2O + L-Methionine + Oxidized thioredoxin  (cytosol)
   Genes: msrA

5. L methionine S oxide reductase  H2O2 (METSR_S2)
   Hydrogen peroxide + L-Methionine → H2O + L Methionine S oxide  (cytosol)
   Genes: msrA

Genes: SFRI_RS11675, msrA, SFRI_RS01035